Organism: Piscinibacter aquaticus. Proteins placed by automatic annotation (unreviewed entries).

Sub-pathway: D-glycero-alpha-D-manno-heptose 7-phosphate and D-glycero-beta-D-manno-heptose 7-phosphate from sedoheptulose 7-phosphate
Step 1 of 1: D-sedoheptulose-7-phosphate isomerase (EC 5.3.1.28). Genes: gmhA (FSC37_20535, A0A5C6U554)
  2 D-sedoheptulose 7-phosphate = D-glycero-alpha-D-manno-heptose 7-phosphate + D-glycero-beta-D-manno-heptose 7-phosphate [RHEA:27489]

Pathway: D-glycero-D-manno-heptose 7-phosphate biosynthesis (carbohydrate biosynthesis) in Piscinibacter aquaticus.
